Organism: Brassica napus
Source: PlantRegMap
Method: promoter motif matches that lie in conserved elements or pass the FunTFBS conservation filter

Targets with a functional binding site (FunTFBS) (334):
BnaC04g50350D, BnaA02g33540D, BnaC06g30670D, BnaC02g37090D, BnaA03g49190D, BnaC07g23770D, BnaC06g05000D, BnaA07g19530D, BnaC07g36680D, BNACNNG30940D, BnaC09g48890D, BnaCnng08810D, BnaA06g24090D, BnaC04g46450D, BnaA04g00210D, BnaC04g21020D, BnaA02g32410D, BnaA07g35170D, BnaC03g39820D, BnaC04g35930D, BnaA03g15380D, BNAA02G28700D, BnaA05g22640D, BnaC01g38530D, BnaC05g09650D,
BnaC07g07130D, BnaA06g03250D, BnaC06g08250D, BNAC03G56970D, BnaA04g22950D, BnaC03g02980D, BnaC02g13720D, BnaA09g55590D, BnaA03g27380D, BnaA07g08880D, BnaC06g34680D, BnaAnng32080D, BnaA06g38340D, BnaC03g52290D, BnaA03g50530D, BnaC07g11340D, BnaC09g15210D, BnaA01g14410D, BnaA09g55460D, BnaC03g68030D, BnaC02g03410D, BnaCnng16200D, BnaC06g32120D, BnaC04g14740D, BnaC02g41680D,
BnaA10g14750D, BnaC06g24620D, BnaA03g21220D, BnaA09g47860D, BnaA10g19990D, BnaC02g39780D, BNACNNG42070D, BnaCnng26240D, BnaA01g30470D, BnaA10g10710D, BnaC01g17570D, BnaCnng01550D, BnaC01g36950D, BnaC03g18580D, BnaC01g17000D, BnaA05g35010D, BnaA06g14740D, BnaC06g06420D, BnaA10g09470D, BnaA01g06820D, BnaC04g47080D, BnaA10g15890D, BnaA08g24480D, BnaC08g29580D, BnaC09g42840D,
BnaC03g62450D, BnaA10g19270D, BnaC04g32820D, BnaA06g10670D, BnaC03g67900D, BnaC04g11220D, BnaC03g01690D, BnaA06g28440D, BnaC05g16150D, BnaCnng26160D, BnaC03g44980D, BnaA02g20420D, BnaC07g28360D, BnaA03g47560D, BnaA06g27240D, BnaC04g35250D, BnaA10g24270D, BnaA03g15370D, BnaC06g39440D, BnaC07g44690D, BnaC08g38940D, BnaA02g31210D, BnaC09g26900D, BnaC07g46360D, BnaC09g37690D,
BnaC03g07650D, BnaC05g50210D, BnaC07g02580D, BnaA07g32790D, BnaC07g46690D, BnaCnng12540D, BnaC08g07850D, BnaA06g08320D, BnaA06g35060D, BnaC07g20630D, BnaA01g01800D, BnaA06g07200D, BnaA08g09690D, BnaA04g29320D, BnaA06g24340D, BnaA07g29020D, BnaA01g06420D, BnaC03g60600D, BnaA10g15040D, BnaC03g17030D, BnaC03g13190D, BnaA09g53150D, BnaC04g27780D, BnaC01g01330D, BnaA07g33530D,
BnaC06g15000D, BnaCnng44750D, BnaC08g10950D, BnaC07g42400D, BnaA04g14800D, BnaA05g01050D, BnaCnng08300D, BnaC04g22080D, BnaC03g62490D, BnaC01g04340D, BnaC07g03710D, BnaA06g37550D, BnaUnng01310D, BNAC01G03230D, BnaA10g01280D, BnaA04g27090D, BnaC01g37370D, BnaA01g14420D, BnaC06g02470D, BnaC09g31680D, BnaA03g04270D, BnaA07g04200D, BnaA02g10960D, BnaC09g38440D, BnaCnng08800D,
BNAA08G28750D, BnaC08g01920D, BnaC04g08400D, BnaA09g18490D, BnaC04g00590D, BnaC05g09150D, BnaA03g21230D, BnaA06g10360D, BnaA03g02470D, BnaC01g37460D, BnaC05g15590D, BnaC03g75630D, BnaCnng43020D, BnaC01g01790D, BnaA06g23730D, BnaC08g00620D, BnaC04g42050D, BnaC06g35540D, BnaA09g55270D, BnaA07g16890D, BnaC08g18670D, BnaC07g23760D, BnaCnng17720D, BnaA03g37940D, BnaC05g42700D,
BnaA09g41660D, BnaA04g26180D, BnaA08g16560D, BnaCnng12530D, BnaA05g28410D, BnaC05g10240D, BnaCnng17460D, BnaC02g33670D, BnaA04g01210D, BnaA03g31490D, BnaC02g15250D, BnaAnng20870D, BnaA05g12290D, BnaA10g29250D, BNAC04G05420D, BnaC03g06030D, BnaC07g40620D, BnaCnng78720D, BnaC09g53520D, BnaC03g26720D, BnaA03g16130D, BnaC05g11950D, BnaC09g48510D, BnaC02g41040D, BnaC05g12610D,
BnaA05g16530D, BNAC08G21750D, BnaC08g29450D, BnaC06g32630D, BnaC07g39810D, BnaC03g03990D, BnaA02g29070D, BnaC08g46110D, BnaC07g39280D, BnaC04g41330D, BnaA03g04490D, BnaA03g43210D, BnaC03g05800D, BnaC05g45350D, BnaC09g43770D, BnaAnng23670D, BnaA05g29460D, BnaC01g17580D, BnaC05g39250D, BNACNNG68810D, BnaA04g14090D, BnaC02g42300D, BnaC07g23780D, BnaC03g32470D, BnaAnng23880D,
BnaA03g14060D, BnaCnng56130D, BnaA01g06810D, BnaCnng15410D, BnaAnng03670D, BnaA04g17690D, BnaC05g02660D, BnaC08g41720D, BNAC04G56340D, BnaAnng15430D, BnaC04g50180D, BnaA05g21030D, BnaC07g20020D, BnaC09g12110D, BnaC01g38630D, BnaC04g26710D, BnaAnng00580D, BnaC05g33800D, BnaC08g31910D, BnaC01g03690D, BnaA07g29910D, BnaC01g02930D, BnaC01g28510D, BnaA01g27930D, BnaA05g04360D,
BnaA09g47870D, BnaA06g06030D, BNAA06G13440D, BnaA06g14730D, BnaA06g30490D, BnaC08g45390D, BnaA02g27210D, BnaA08g31050D, BnaC03g48300D, BnaA06g21450D, BnaC06g28210D, BnaC02g15670D, BnaCnng69280D, BnaC03g03480D, BnaA04g10550D, BnaC01g44140D, BnaA05g04850D, BNAA09G23370D, BnaA02g32120D, BnaC05g47180D, BnaC05g10520D, BnaA05g26900D, BnaC01g39330D, BnaA08g02830D, BnaA10g19140D,
BnaA09g09830D, BnaCnng24950D, BnaA05g23740D, BnaCnng08990D, BnaC02g40810D, BnaC03g49150D, BnaC09g37700D, BnaA02g28870D, BnaC04g11770D, BnaC07g27030D, BnaC06g20610D, BnaCnng74470D, BnaC05g29130D, BnaA06g32160D, BnaC06g15950D, BnaA03g10490D, BnaAnng10900D, BNAA06G07720D, BnaC05g07580D, BnaC07g41210D, BnaC04g05060D, BnaCnng73390D, BnaA08g14550D, BnaA09g31130D, BnaC07g29740D,
BnaA02g32320D, BnaC01g02740D, BnaA07g06830D, BnaA09g03940D, BnaC05g35920D, BnaA03g55860D, BnaA05g10300D, BnaA04g26240D, BnaA01g33890D, BnaA02g17270D, BnaC03g40810D, BnaA02g00920D, BnaA10g02680D, BnaA03g35110D, BnaC07g42390D, BnaA04g00200D, BnaC01g14090D, BnaC08g42270D, BnaA03g14220D, BnaA07g05580D, BnaA01g01660D, BnaC01g00330D, BnaA08g27930D, BnaA06g11210D, BnaC05g12750D,
BnaA03g54190D, BnaA10g23750D, BnaA02g19540D, BnaC06g20170D, BnaA03g01990D, BnaC06g19630D, BnaC09g20430D, BnaCnng51590D, BnaA08g13160D

Regulon: BnaC02g17320D targets
